L-histidine biosynthesis in Aspergillus calidoustus

Class: Amino-acid biosynthesis. Proteins placed by automatic annotation (unreviewed entries).

Sub-pathway: L-histidine from 5-phospho-alpha-D-ribose 1-diphosphate
Step 1 of 9: ATP phosphoribosyltransferase (EC 2.4.2.17). Genes: ASPCAL08320 (A0A0U5GPV7)
  1-(5-phospho-beta-D-ribosyl)-ATP + diphosphate = 5-phospho-alpha-D-ribose 1-diphosphate + ATP [RHEA:18473]
Step 3 of 9: phosphoribosyl-AMP cyclohydrolase (EC 3.5.4.19); phosphoribosyl-ATP diphosphatase (EC 3.6.1.31); histidinol dehydrogenase (EC 1.1.1.23). Genes: ASPCAL09507 (A0A0U5CS26)
  1-(5-phospho-beta-D-ribosyl)-5'-AMP + H2O = 1-(5-phospho-beta-D-ribosyl)-5-[(5-phospho-beta-D-ribosylamino)methylideneamino]imidazole-4-carboxamide [RHEA:20049]
  1-(5-phospho-beta-D-ribosyl)-ATP + H2O = 1-(5-phospho-beta-D-ribosyl)-5'-AMP + diphosphate + H(+) [RHEA:22828]
  L-histidinol + 2 NAD(+) + H2O = L-histidine + 2 NADH + 3 H(+) [RHEA:20641]
Step 4 of 9: 1-(5-phosphoribosyl)-5-[(5-phosphoribosylamino)methylideneamino]imidazole-4-carboxamide isomerase (EC 5.3.1.16). Genes: ASPCAL13095 (A0A0U5GE18)
  1-(5-phospho-beta-D-ribosyl)-5-[(5-phospho-beta-D-ribosylamino)methylideneamino]imidazole-4-carboxamide = 5-[(5-phospho-1-deoxy-D-ribulos-1-ylimino)methylamino]-1-(5-phospho-beta-D-ribosyl)imidazole-4-carboxamide [RHEA:15469]
Step 5 of 9: imidazole glycerol-phosphate synthase (EC 4.3.2.10); glutaminase (EC 3.5.1.2). Genes: ASPCAL05488 (A0A0U5FYD7)
  5-[(5-phospho-1-deoxy-D-ribulos-1-ylimino)methylamino]-1-(5-phospho-beta-D-ribosyl)imidazole-4-carboxamide + L-glutamine = D-erythro-1-(imidazol-4-yl)glycerol 3-phosphate + 5-amino-1-(5-phospho-beta-D-ribosyl)imidazole-4-carboxamide + L-glutamate + H(+) [RHEA:24793]
  L-glutamine + H2O = L-glutamate + NH4(+) [RHEA:15889]
Step 6 of 9: imidazoleglycerol-phosphate dehydratase (EC 4.2.1.19). Genes: ASPCAL01210 (A0A0U5FTM2)
  D-erythro-1-(imidazol-4-yl)glycerol 3-phosphate = 3-(imidazol-4-yl)-2-oxopropyl phosphate + H2O [RHEA:11040]
Step 8 of 9: histidinol-phosphatase (EC 3.1.3.15). Genes: ASPCAL03533 (A0A0U5C3U6)
  L-histidinol phosphate + H2O = L-histidinol + phosphate [RHEA:14465]
Step 9 of 9: histidinol dehydrogenase (EC 1.1.1.23). Genes: ASPCAL10475 (A0A0U5G6W4)
  L-histidinol + 2 NAD(+) + H2O = L-histidine + 2 NADH + 3 H(+) [RHEA:20641]
